Organism: Frederiksenia canicola HPA 21, genome GCF_011455495.1 (Gammaproteobacteria); 7 of 10 orthologous groups of one pathway present.

- PyrD, Dihydroorotate dehydrogenase (COG0167; EC 1.3.5.2): A4G17_RS08710 (WP_236941044.1, 323 aa)
- PyrE, Orotate phosphoribosyltransferase (COG0461; EC 2.4.2.10): A4G17_RS10110 (WP_123955712.1, 213 aa)
- PyrF, Orotidine-5'-phosphate decarboxylase (COG0284; EC 4.1.1.23): A4G17_RS07700 (WP_123956152.1, 230 aa)
- Adk, Adenylate kinase (COG0563; EC 2.7.4.3): A4G17_RS05205 (WP_123957134.1, 214 aa)
- PyrH, Uridylate kinase (COG0528; EC 2.7.4.22): A4G17_RS08815 (WP_123955957.1, 237 aa)
- Ndk, Nucleoside diphosphate kinase (COG0105; EC 2.7.4.6): A4G17_RS00445 (WP_123955594.1, 139 aa)
- PyrG, CTP synthase (UTP-ammonia lyase) (COG0504; EC 6.3.4.2): A4G17_RS03710 (WP_123957604.1, 545 aa)
Not found in this genome: PyrB (COG0540), PyrC (COG0418), AllB (COG0044)

Pathway or system: Pyrimidine biosynthesis.
